EMBL GEMs Nitrosomonas oligotropha Nm75: Folate biosynthesis
Organism: Nitrosomonas oligotropha Nm75
3 reactions and 1 gene.
The model file names no subsystems; reactions are grouped by the subsystem or pathway that their identifiers have in BiGG, VMH, KEGG or MetaCyc, so a group may be only a fragment of its pathway.

1. Dihydroneopterin aldolase
   Dihydroneopterin => Glycolaldehyde + 2 Amino 4 hydroxy 6 hydroxymethyl 7 8 dihydropteridine  (cytosol)

2. Dihydropteroate synthase
   4-Aminobenzoate + 2 Amino 4 hydroxy 6 hydroxymethyl 7 8 dihydropteridine => Dihydropteroate + H2O  (cytosol)
   Genes: WP_090315583.1

3. PABB, EC 2.6.1.85
   Chorismate + Ammonium => 4-amino-4-deoxychorismate + H2O  (cytosol)